LPS lipid A biosynthesis in Fimbriiglobus ruber

Class: Bacterial outer membrane biogenesis. Proteins placed by automatic annotation (unreviewed entries).

Member: UDP-3-O-(3-hydroxymyristoyl)glucosamine N-acyltransferase (EC 2.3.1.191). Genes: lpxD (FRUB_00940, A0A225E0Y7)
  a UDP-3-O-[(3R)-3-hydroxyacyl]-alpha-D-glucosamine + a (3R)-hydroxyacyl-[ACP] = a UDP-2-N,3-O-bis[(3R)-3-hydroxyacyl]-alpha-D-glucosamine + holo-[ACP] + H(+) [RHEA:53836]
